TRAF6 mediated induction of NFkB and MAP kinases upon TLR7/8 or 9 activation

Organism: Mus musculus
Source: Reactome R-MMU-975138

Inferred computationally, by protein orthology, from the curated human pathway; names of forms and residue numbers follow that pathway's proteins.

PMID: 22511786, 18794297

Parent pathway: MyD88 dependent cascade initiated on endosome
Child pathways:
- TAK1-dependent IKK and NF-kappa-B activation
- IRAK1 recruits IKK complex upon TLR7/8 or 9 stimulation
- IRAK2 mediated activation of TAK1 complex upon TLR7/8 or 9 stimulation
- MAP kinase activation

Steps:

1. TRAF6 binds MEKK1
Reaction: MAP3K1 + TRAF6 -> MEKK1:activated TRAF6
Location: cytosol
Positive regulators: ECSIT
Where:
  MEKK1:activated TRAF6 = complex of MAP3K1, TRAF6
PMID: 9008162, 9689078, 10465784, 9836645

Participating genes (sub-pathways included) (88): Ager, Alpk1, App, Atf1, Atf2, Casp8, Cd14, Chuk, Creb1, Cul1, Dusp3, Dusp4, Dusp6, Dusp7, Ecsit, Fbxw11, Fos, Hmgb1, Ikbkb, Ikbkg, Irak1, Irak2, Jun, Lrrc14, Ly96, Map2k3, Map2k4, Map2k6, Map2k7, Map3k1, Map3k7, Map3k8, Mapk1, Mapk10, Mapk11, Mapk14, Mapk3, Mapk7, Mapk8, Mapk9, Mapkapk2, Mapkapk3, N4bp1, Nfkb1, Nfkb2, Nfkbia, Nfkbib, Nkiras1, Nkiras2, Nlrc5, Nlrx1, Nod1, Nod2, Peli1, Peli2, Peli3, Ppp2ca, Ppp2cb, Ppp2r1a, Ppp2r1b, Ppp2r5d, Rela, Ripk2, Rps27a, Rps6ka1, Rps6ka2, Rps6ka3, Rps6ka5, S100b, Skp1, Tab1, Tab2, Tab3, Ticam1, Ticam2, Tifa, Tlr4, Tnip2, Traf2, Traf6, Uba52, Ubb, Ubc, Ube2n, Ube2v1, Usp14, Usp18, Vrk3